Organism: Flavobacterium caeni. Proteins placed by automatic annotation (unreviewed entries).

Sub-pathway: L-alanine and anthranilate from L-kynurenine
Step 1 of 1: kynureninase (EC 3.7.1.3). Genes: kynU (SAMN02927903_02898, A0A1G5JTB9)
  L-kynurenine + H2O = anthranilate + L-alanine + H(+) [RHEA:16813]
  3-hydroxy-L-kynurenine + H2O = 3-hydroxyanthranilate + L-alanine + H(+) [RHEA:25143]

Pathway: L-kynurenine degradation (amino-acid degradation) in Flavobacterium caeni.
